Organism: Triticum aestivum
Source: MapMan bin assignment (PLAZA 5.0)

Component (3):
- LOC543468 (eukaryotic translation initiation factor-like)
- LOC123120731 (eukaryotic translation initiation factor-like)
- LOC100037545 (eukaryotic translation initiation factor-like)

Component (3):
- LOC123045923 (eukaryotic translation initiation factor-like)
- LOC123189667 (eukaryotic translation initiation factor-like)
- LOC543222 (eukaryotic translation initiation factor-like)

MapMan bin: Protein biosynthesis > translation initiation > mRNA loading > eIF-iso4F unwinding complex
Identifier: 17.4.2.4
Parent bin: Protein biosynthesis > translation initiation > mRNA loading
Child terms with annotated genes: Protein biosynthesis > translation initiation > mRNA loading > eIF-iso4F unwinding complex > component eIF-iso4E (3); Protein biosynthesis > translation initiation > mRNA loading > eIF-iso4F unwinding complex > component eIF-iso4G (3)
